Glutathione biosynthesis in Hornefia butyriciproducens

Class: Sulfur metabolism. Proteins placed by automatic annotation (unreviewed entries).

Sub-pathway: glutathione from L-cysteine and L-glutamate
Step 1 of 2: glutamate--cysteine ligase (EC 6.3.2.2). Genes: FYJ64_03335 (A0A6L5Y3K6)
  L-cysteine + L-glutamate + ATP = gamma-L-glutamyl-L-cysteine + ADP + phosphate + H(+) [RHEA:13285]
